# Virion - Herpesvirus - Oncorhynchus clarkii lewisi (westslope cutthroat trout)
KEGG pathway ocla03266
Organism: Oncorhynchus clarkii lewisi (westslope cutthroat trout) (Eukaryotes > Animals > Fishes > other Teleostei)
Derived from the reference map by orthology, which does not show that the pathway is active here.
Class: Genetic Information Processing > Information processing in viruses

Genes:
  139381086: insulin-degrading enzyme-like isoform X1 [K01408; EC 3.4.24.56]
  139410065: insulin-degrading enzyme [K01408; EC 3.4.24.56]
  139385815: nectin 1b isoform X1 [K06081]
  139401779: nectin 1b-like [K06081]
  139401780: nectin 1b-like [K06081]
  nectin1a (139417903): nectin 1a isoform X1 [K06081]
  139368516: integrin alpha-5 [K06484]
  139370732: integrin alpha-5-like [K06484]
  139413818: integrin alpha-5-like [K06484]
  139416712: integrin alpha-5-like [K06484]
  139364650: integrin beta-3-like [K06493]
  139368210: integrin beta-3-like isoform X1 [K06493]
  139422198: integrin beta-3-like [K06493]
  139373439: poliovirus receptor-like isoform X1 [K06531]
  139391597: poliovirus receptor-like isoform X1 [K06531]
  139392233: poliovirus receptor-like isoform X1 [K06531]
  139424350: poliovirus receptor-like isoform X1 [K06531]
